One subsystem of EMBL GEMs Thioalkalivibrio thiocyanoxidans ARh2, a genome-scale metabolic model of Thioalkalivibrio thiocyanoxidans ARh2: 25 reactions and 22 genes.
The model file names no subsystems; reactions are grouped by the subsystem or pathway that their identifiers have in BiGG, VMH, KEGG or MetaCyc, so a group may be only a fragment of its pathway.

1. 4-aminobutyrate transaminase, EC 2.6.1.19
   4-Aminobutanoate + 2-Oxoglutarate => L-Glutamate + Succinic semialdehyde  (cytosol)
   Genes: WP_019623451.1

2. N-acetylglutamate synthase, EC 2.3.1.1
   Acetyl-CoA + L-Glutamate => N-Acetyl-L-glutamate + CoA + H+  (cytosol)
   Genes: WP_018864704.1 or WP_081621269.1

3. Acetylglutamate kinase, EC 2.7.2.8
   N-Acetyl-L-glutamate + ATP => N-Acetyl-L-glutamyl 5-phosphate + ADP  (cytosol)
   Genes: WP_018863130.1

4. N-acetyl-g-glutamyl-phosphate reductase, EC 1.2.1.38
   N-Acetyl-L-glutamate 5-semialdehyde + NADP+ + Phosphate <=> N-Acetyl-L-glutamyl 5-phosphate + H+ + NADPH  (cytosol)
   Genes: WP_026340429.1

5. Acetylornithine transaminase, EC 2.6.1.11
   N2-Acetyl-L-ornithine + 2-Oxoglutarate <=> N-Acetyl-L-glutamate 5-semialdehyde + L-Glutamate  (cytosol)
   Genes: WP_019623451.1

6. Glutamate 5-kinase, EC 2.7.2.11
   ATP + L-Glutamate => ADP + L-Glutamate 5-phosphate  (cytosol)
   Genes: WP_018175411.1

7. Glutamate-5-semialdehyde dehydrogenase, EC 1.2.1.41
   L-Glutamate 5-phosphate + H+ + NADPH => L-Glutamate 5-semialdehyde + NADP+ + Phosphate  (cytosol)
   Genes: WP_019624778.1

8. L-glutamate 5-semialdehyde dehydratase (spontaneous)
   L-Glutamate 5-semialdehyde => 1-Pyrroline-5-carboxylate + H+ + H2O  (cytosol)
   Genes: none (spontaneous)

9. Pyrroline-5-carboxylate reductase, EC 1.5.1.2
   1-Pyrroline-5-carboxylate + 2 H+ + NADPH => NADP+ + L-Proline  (cytosol)
   Genes: WP_019623985.1

10. Succinate-semialdehyde dehydrogenase (NAD), EC 1.2.1.24
   H2O + NAD+ + Succinic semialdehyde => 2 H+ + NADH + Succinate  (cytosol)
   Genes: WP_019623967.1

11. Succinate-semialdehyde dehydrogenase (NADP), EC 1.2.1.79
   H2O + NADP+ + Succinic semialdehyde => 2 H+ + NADPH + Succinate  (cytosol)
   Genes: WP_019623967.1

12. Acetylornithine deacetylase, EC 3.5.1.16
   N2-Acetyl-L-ornithine + H2O => Acetate + Ornithine  (cytosol)

13. Ornithine carbamoyltransferase, EC 2.1.3.3
   Carbamoyl phosphate + Ornithine <=> L-Citrulline + H+ + Phosphate  (cytosol)
   Genes: WP_019623452.1

14. Argininosuccinate synthase, EC 6.3.4.5
   L-Aspartate + ATP + L-Citrulline => AMP + N(omega)-(L-Arginino)succinate + H+ + Diphosphate  (cytosol)
   Genes: WP_019624915.1

15. Argininosuccinate lyase, EC 4.3.2.1
   N(omega)-(L-Arginino)succinate <=> L-Arginine + Fumarate  (cytosol)
   Genes: WP_018863303.1

16. Arginine decarboxylase, EC 4.1.1.19
   L-Arginine + H+ => Agmatine + CO2  (cytosol)
   Genes: WP_018863120.1

17. Adenosylmethionine decarboxylase, EC 4.1.1.50
   S-Adenosyl-L-methionine + H+ => S-Adenosylmethioninamine + CO2  (cytosol)
   Genes: WP_018864550.1

18. Spermidine synthase, EC 2.5.1.16
   S-Adenosylmethioninamine + Putrescine => 5-Methylthioadenosine + H+ + Spermidine  (cytosol)
   Genes: WP_019623742.1

19. 5  methylthioadenosine phosphorylase, EC 2.4.2.28
   5-Methylthioadenosine + Phosphate => Adenine + 5-Methylthio-5-deoxy-D-ribose 1-phosphate  (cytosol)
   Genes: WP_018864297.1

20. 5-methylthioribose-1-phosphate isomerase, EC 5.3.1.23
   5-Methylthio-5-deoxy-D-ribose 1-phosphate <=> 5-Methylthio-5-deoxy-D-ribulose 1-phosphate  (cytosol)
   Genes: WP_019624250.1

21. 5-Methylthio-5-deoxy-D-ribulose 1-phosphate dehydratase, EC 4.2.1.109
   5-Methylthio-5-deoxy-D-ribulose 1-phosphate => H2O + 2,3-diketo-5-methylthio-1-phosphopentane  (cytosol)

22. 2,3-diketo-5-methylthio-1-phosphopentane degradation reaction
   H2O + O2 + 2,3-diketo-5-methylthio-1-phosphopentane => Formate + 2 H+ + Phosphate + 2-keto-4-methylthiobutyrate  (cytosol)

23. Aminopeptidase (pro-gly)
   H2O + L-Prolinylglycine => Glycine + L-Proline  (cytosol)
   Genes: WP_018864668.1 or WP_019624314.1 or WP_019624766.1

24. Arginine decarboxylase, EC 4.1.1.19
   L-Arginine + H+ => Agmatine + CO2  (periplasm)
   Genes: WP_018863120.1

25. Carbamoyl-phosphate synthase (glutamine-hydrolysing), EC 6.3.5.5
   2 ATP + L-Glutamine + H2O + Bicarbonate => 2 ADP + Carbamoyl phosphate + L-Glutamate + 2 H+ + Phosphate  (cytosol)
   Genes: WP_018864961.1 or WP_019623589.1 or (WP_018864961.1 and WP_019623589.1)

Subsystem: Arginine and proline metabolism